NADH repair

Organism: Hordeum vulgare subsp. vulgare
Source: BarleyCyc enzyme list, placed on PMN pathways by enzyme name (computationally predicted pathway/genome database)

Reactions in order:
1. NADH + H2O => (R)-NADHX (RXN-12754; spontaneous)
2. (R)-NADHX => (S)-NADHX (EC 5.1.99.6; RXN-12752)
   enzyme: NADHX epimerase, encoded by HORVU.MOREX.r3.6HG0597660
3. NADH + H2O => (S)-NADHX (RXN-12753; spontaneous)
4. ATP + (S)-NADHX => H+ + phosphate + NADH + ADP (EC 4.2.1.93; 4.2.1.93-RXN)
   enzyme: ATP-dependent NADH-hydrate dehydratase, encoded by HORVU.MOREX.r3.4HG0343380
   follows step 2

Genes (2): HORVU.MOREX.r3.6HG0597660, HORVU.MOREX.r3.4HG0343380

Identifier: PWY-6938
Pathway class: Generation of Precursor Metabolites and Energy
Evidence in the reference record: computational

Summary (from the reference record of this pathway):
Studies in the 1950's have shown that glyceraldehyde 3-phosphate dehydrogenase slowly catalyzes the formation of a hydrated form of NADH, called NADHX, from NADH [PMID 13174589]. The equilibrium of this hydration reaction is in favor (100/1) of the hydrated form [PMID 3061454], making the reaction virtually irreversible. In addition, NADHX can be formed spontaneously from NADH under slightly acidic conditions.

NADHX and NADPHX are inhibitors of several dehydrogenases [PMID 9851831] and it is thus important to eliminate them. This is achieved by the enzyme ATP-dependent NAD(P)H-hydrate dehydratase which has been originally described from yeast [Meinhart56]. Upon identification of the yeast enzyme it was found that homologs are found in the overwhelming majority of eukaryotes and prokaryotes. The human and yeast enzymes also accept (S)-NADPHX, with higher maximal activity [PMID 21994945].

Since both (R)-NADHX and (S)-NADHX are formed, but ATP-dependent NAD(P)H-hydrate dehydratase can only accept the S-form, the R form needs to be epimerized to the S-form before it can converted back to NADH. This is achieved by the enzyme NADHX epimerase [PMID 21994945].

While the two enzymes are encoded by two different genes in yeast and humans, in Escherichia coli a single bifunctional protein (encoded by the YjeF gene) is responsible for catalyzing both reactions. However, that protein differs from the eukaryotic proteins by using ADP rather than ATP to drive the dehydration reaction [PMID 21994945].
